Organism: Parageobacillus thermoglucosidasius NCIMB 11955, genome GCF_001700985.1 (Bacilli); 11 of 15 orthologous groups of one pathway present.

- NuoB, NADH:ubiquinone oxidoreductase 20 kD subunit (chain B) or related Fe-S oxidoreductase (COG0377; EC 7.1.1.2): BCV53_RS03835 (WP_013401835.1, 170 aa)
- NuoD, NADH:ubiquinone oxidoreductase 49 kD subunit (chain D) (COG0649; EC 7.1.1.2): BCV53_RS03845 (WP_013401833.1, 366 aa)
- NuoK, NADH:ubiquinone oxidoreductase subunit 11 or 4L (chain K) (COG0713; EC 7.1.1.2): BCV53_RS03865 (WP_003253616.1, 104 aa)
- NuoA, NADH:ubiquinone oxidoreductase subunit 3 (chain A) (COG0838; EC 7.1.1.2): BCV53_RS03830 (WP_013401836.1, 122 aa)
- NuoJ, NADH:ubiquinone oxidoreductase subunit 6 (chain J) (COG0839; EC 7.1.1.2): BCV53_RS03860 (WP_013401831.1, 173 aa)
- NuoC, NADH:ubiquinone oxidoreductase 27 kD subunit (chain C) (COG0852; EC 7.1.1.2): BCV53_RS03840 (WP_013401834.1, 383 aa)
- NuoH, NADH:ubiquinone oxidoreductase subunit 1 (chain H) (COG1005; EC 7.1.1.2): BCV53_RS03850 (WP_003253621.1, 333 aa)
- NuoN, NADH:ubiquinone oxidoreductase subunit 2 (chain N) (COG1007; EC 7.1.1.2): BCV53_RS03880 (WP_042384277.1, 502 aa)
- NuoM, NADH:ubiquinone oxidoreductase subunit 4 (chain M) (COG1008; EC 7.1.1.2): BCV53_RS03875 (WP_042384279.1, 508 aa)
- NuoL, Membrane H+-translocase/NADH:ubiquinone oxidoreductase subunit 5 (chain L)/Multisubunit Na+/H+ antiporter, MnhA subunit (COG1009; EC 7.1.1.2): BCV53_RS03870 (WP_013877662.1, 617 aa), BCV53_RS12355 (WP_042384896.1, 501 aa), BCV53_RS13385 (WP_042385280.1, 479 aa)
- NuoI, Formate hydrogenlyase subunit 6/NADH:ubiquinone oxidoreductase 23 kD subunit (chain I) (COG1143; EC 7.1.1.2): BCV53_RS03855 (WP_013401832.1, 139 aa), BCV53_RS13375 (WP_013400782.1, 172 aa)
Not found in this genome: NuoG (COG1034), NuoF (COG1894), NuoE (COG1905), NDUFA12 (COG3761)

Pathway or system: NADH dehydrogenase.
